Organism: Halorubrum persicum. Proteins placed by automatic annotation (unreviewed entries).

Sub-pathway: AMP from ADP
Step 1 of 1: adenylate kinase (EC 2.7.4.3). Genes: adk (DJ69_10250, A0A2G1WI84)
  AMP + ATP = 2 ADP [RHEA:12973]

Pathway: AMP biosynthesis via salvage pathway (purine metabolism) in Halorubrum persicum.
